Organism: Pseudomonas cavernae. Proteins placed by automatic annotation (unreviewed entries).

Sub-pathway: lipid IV(A) from (3R)-3-hydroxytetradecanoyl-[acyl-carrier-protein] and UDP-N-acetyl-alpha-D-glucosamine
Step 1 of 6: acyl-[acyl-carrier-protein]--UDP-N-acetylglucosamine O-acyltransferase (EC 2.3.1.129). Genes: lpxA (D3880_06695, A0A385Z2V7)
  a (3R)-hydroxyacyl-[ACP] + UDP-N-acetyl-alpha-D-glucosamine = a UDP-3-O-[(3R)-3-hydroxyacyl]-N-acetyl-alpha-D-glucosamine + holo-[ACP] [RHEA:67812]
Step 2 of 6: UDP-3-O-acyl-N-acetylglucosamine deacetylase (EC 3.5.1.108). Genes: lpxC (D3880_18270, A0A385Z811)
  a UDP-3-O-[(3R)-3-hydroxyacyl]-N-acetyl-alpha-D-glucosamine + H2O = a UDP-3-O-[(3R)-3-hydroxyacyl]-alpha-D-glucosamine + acetate [RHEA:67816]
Step 4 of 6: UDP-2,3-diacylglucosamine diphosphatase (EC 3.6.1.54). Genes: lpxH (D3880_10790, A0A385Z4F2)
  UDP-2-N,3-O-bis[(3R)-3-hydroxytetradecanoyl]-alpha-D-glucosamine + H2O = 2-N,3-O-bis[(3R)-3-hydroxytetradecanoyl]-alpha-D-glucosaminyl 1-phosphate + UMP + 2 H(+) [RHEA:25213]
Step 6 of 6: tetraacyldisaccharide 4'-kinase (EC 2.7.1.130). Genes: lpxK (D3880_14105, A0A385Z703)
  a lipid A disaccharide + ATP = a lipid IVA + ADP + H(+) [RHEA:67840]

Pathway: lipid IV(A) biosynthesis (glycolipid biosynthesis) in Pseudomonas cavernae.
